tRNA modification in Ezakiella massiliensis Marseille-P2951T

Genome GCF_900120165.1 (Tissierellia); 33 of 67 orthologous groups present.

- DusA, tRNA-dihydrouridine synthase (COG0042; EC 1.3.1.91): BQ4440_RS07805 (WP_075574723.1, 322 aa)
- MiaA, tRNA A37 N6-isopentenylltransferase MiaA (COG0324; EC 2.5.1.75): BQ4440_RS01235 (WP_075573629.1, 309 aa)
- MiaB, tRNA A37 methylthiotransferase MiaB (COG0621; EC 2.8.4.3): BQ4440_RS00835 (WP_075573554.1, 433 aa), BQ4440_RS01170 (WP_231929142.1, 451 aa), BQ4440_RS01250 (WP_231929144.1, 435 aa)
- TsaB, tRNA A37 threonylcarbamoyladenosine modification protein TsaB (COG1214): BQ4440_RS03580 (WP_075574058.1, 208 aa)
- TsaC, tRNA A37 threonylcarbamoyladenosine synthetase subunit TsaC/SUA5/YrdC (COG0009; EC 2.7.7.87): BQ4440_RS07635 (WP_075574690.1, 335 aa)
- TsaD, tRNA A37 threonylcarbamoyltransferase TsaD (COG0533; EC 2.3.1.234): BQ4440_RS03570 (WP_075574056.1, 332 aa)
- TsaE, tRNA A37 threonylcarbamoyladenosine biosynthesis protein TsaE (COG0802): BQ4440_RS03585 (WP_075574059.1, 138 aa)
- TcdA, tRNA A37 threonylcarbamoyladenosine dehydratase (COG1179): BQ4440_RS01575 (WP_075573692.1, 228 aa)
- TrmB, tRNA G46 N7-methylase TrmB (COG0220; EC 2.1.1.33): BQ4440_RS02055 (WP_075573779.1, 206 aa)
- TrmD, tRNA G37 N-methylase TrmD (COG0336; EC 2.1.1.228): BQ4440_RS01800 (WP_075573735.1, 243 aa)
- MnmA, tRNA U34 2-thiouridine synthase MnmA/TrmU, contains the PP-loop ATPase domain (COG0482; EC 2.8.1.13): BQ4440_RS07540 (WP_075574673.1, 361 aa)
- MnmE, tRNA U34 5-carboxymethylaminomethyl modifying GTPase MnmE/TrmE (COG0486): BQ4440_RS00220 (WP_075574820.1, 442 aa)
- MnmG, tRNA U34 5-carboxymethylaminomethyl modifying enzyme MnmG/GidA (COG0445): BQ4440_RS00225 (WP_075573440.1, 626 aa)
- PcnB, tRNA nucleotidyltransferase/poly(A) polymerase (COG0617; EC 2.7.7.72): BQ4440_RS08425 (WP_083427795.1, 876 aa)
- QueA, S-adenosylmethionine:tRNA-ribosyltransferase-isomerase (queuine synthetase) (COG0809; EC 2.4.99.17): BQ4440_RS01030 (WP_157884923.1, 339 aa)
- QueE, 7-carboxy-7-deazaguanine synthase NrdG/QueE (COG0602; EC:4.3.99.3): BQ4440_RS02770 (WP_075573916.1, 164 aa)
- QueG, Epoxyqueuosine reductase QueG (queuosine biosynthesis) (COG1600; EC 1.17.99.6): BQ4440_RS02725 (WP_075573907.1, 307 aa)
- SelU, tRNA 2-selenouridine synthase SelU, contains rhodanese domain (COG2603; EC 2.5.1.-): BQ4440_RS00470 (WP_075573489.1, 333 aa)
- SpoU, tRNA G18 (ribose-2'-O)-methylase SpoU (COG0566; EC 2.1.1.34): BQ4440_RS04770 (WP_075574276.1, 235 aa), BQ4440_RS08305 (WP_075574811.1, 243 aa)
- TadA, tRNA(Arg) A34 adenosine deaminase TadA (COG0590; EC 3.5.4.33): BQ4440_RS02665 (WP_231929159.1, 166 aa)
- RluF, tRNA(Tyr)-35 pseudouridylate synthase RluF (COG1187): BQ4440_RS01295 (WP_075573640.1, 240 aa)
- Tgt, Queuine/archaeosine tRNA-ribosyltransferase (COG0343; EC 2.4.2.29): BQ4440_RS01035 (WP_075573594.1, 372 aa)
- TilS, tRNA(Ile)-lysidine synthase TilS/MesJ or tRNA-C32 2-thiocytidine synthase TtcA (COG0037; EC 6.3.4.19;EC 2.8.1.-): BQ4440_RS07205 (WP_075574617.1, 254 aa), BQ4440_RS07780 (WP_075574718.1, 452 aa)
- TmcAL, tRNA(Met) C34-N4-acetylcytidine synthase TmcAL (COG1323; EC 6.3.4.-): BQ4440_RS00695 (WP_075573529.1, 355 aa)
- Trm4, tRNA-C34 or C48 C5-methylase Trm4/Trm9 (COG0144; EC:2.1.1.229;EC 2.1.1.-): BQ4440_RS01525 (WP_162272135.1, 406 aa)
- TrmA, tRNA/tmRNA/rRNA uracil-C5-methylase, TrmA/RlmC/RlmD family (COG2265; EC 2.1.1.35;EC 2.1.1.189;EC 2.1.1.190): BQ4440_RS04435 (WP_075574216.1, 436 aa), BQ4440_RS08075 (WP_075574771.1, 376 aa)
- Dcm, tRNA-C38 C5-methylase DNMT2/TRDMT1 (COG0270; EC 2.1.1.204): BQ4440_RS06335 (WP_083427765.1, 321 aa)
- TapT, tRNA-U47 aminocarboxypropyltransferase TapT (COG1187; EC:2.5.1.25): BQ4440_RS01295 (WP_075573640.1, 240 aa)
- TrmK, tRNA-A22 N1-methylase (COG2384; EC 2.1.1.217): BQ4440_RS07115 (WP_075574600.1, 219 aa)
- TrmL, tRNA(Leu) C34 or U34 (ribose-2'-O)-methylase TrmL, contains SPOUT domain (COG0219; EC 2.1.1.207): BQ4440_RS02425 (WP_075573850.1, 155 aa)
- Trm14, tRNA-G6 N2-methylase Trm14 (COG0116; EC 2.1.1.256): BQ4440_RS03480 (WP_075574039.1, 377 aa)
- TruA, tRNA-U38,U39,U40 pseudouridine synthase TruA (COG0101; EC 5.4.99.12): BQ4440_RS03700 (WP_075574080.1, 250 aa)
- TruB, tRNA-U55 pseudouridine synthase TruB (COG0130; EC 5.4.99.25): BQ4440_RS00520 (WP_075573497.1, 295 aa)
Not found in this genome: MiaE (COG4445), Bud32 (COG3642), Pcc1 (COG2892), Trm11 (COG1041), MnmC (COG4121), QueC (COG0603), QueD (COG0720), QueFC (COG0780), CCA1 (COG1746), Cgi121 (COG1617), Gcd14 (COG2519), Pus10 (COG1258), SEN2 (COG1676), Tan1 (COG1818), Thg1 (COG4021), TiaS (COG1571), TmcA (COG1444), Trl1 (COG5324), Trm5 (COG2520), Trm7 (COG0293), TrmFO (COG1206), TrmJ (COG0565), CmoB (COG0500), CmoM (COG2227), TrmN6 (COG4123), TrmO (COG1720), TrmR (COG4122), TrmY (COG1901), Trm1 (COG1867), Trm10 (COG2419), TruD (COG0585), Tyw1 (COG0731), Tyw3 (COG1590),  (COG2117)
